Organism: Drosophila melanogaster

Inferred computationally, by protein orthology, from the curated human pathway; names of forms and residue numbers follow that pathway's proteins.

Steps, following the curated links (steps without a link are placed after those that make their inputs):

Step 1. SETD8 methylates TP53
Inputs: 4 SAM + p-S15,S20-TP53 Tetramer
Outputs: Me-K382,p-S15,S20-TP53 Tetramer + 4 SAH
Location: nucleoplasm
Catalyst: SETD8 (Set8), lysine N-methyltransferase activity (EC 2.1.1)
Where:
  SAM = S-adenosyl-L-methionine zwitterion
  p-S15,S20-TP53 Tetramer = complex of 4 p-S15,S20-TP53 (p53)
  p-S15,S20-TP53 (p53): with O-phospho-L-serine at 20, O-phospho-L-serine at 15
  Me-K382,p-S15,S20-TP53 Tetramer = complex of 4 phospho-Me-K382,p-S15,S20-TP53 (p53)
  phospho-Me-K382,p-S15,S20-TP53 (p53): with N6-methyl-L-lysine at 382, O-phospho-L-serine at 15, O-phospho-L-serine at 20
  SAH = S-adenosyl-L-homocysteine zwitterion
PMID: 17707234
Follows, from another pathway: CHEK2 phosphorylates TP53; CHEK1 phosphorylates TP53
Followed by: step 2

Step 2. L3MBTL1 binds TP53 monomethylated on K382
Inputs: l(3)mbt + Me-K382,p-S15,S20-TP53 Tetramer
Outputs: L3MBTL1:Me-K382,p-S-15,S20-TP53
Location: nucleoplasm
Where:
  L3MBTL1:Me-K382,p-S-15,S20-TP53 = complex of l(3)mbt, Me-K382,p-S15,S20-TP53 Tetramer
PMID: 20870725

Step 3. EHMT1:EHMT2 dimethylates TP53
Inputs: 8 SAM + TP53 Tetramer
Outputs: Me2-K373-TP53 Tetramer + 8 SAH
Location: nucleoplasm
Catalyst: EHMT1:EHMT2, lysine N-methyltransferase activity (EC 2.1.1)
Where:
  TP53 Tetramer = complex of 4 TP53
  Me2-K373-TP53 Tetramer = complex of 4 Me2-K373-TP53 (p53)
  Me2-K373-TP53 (p53): with N6,N6-dimethyl-L-lysine at 373
  EHMT1:EHMT2 = complex of G9a(1-1298), G9a(1-1210)
PMID: 20118233
Follows, from another pathway: TP53 forms homotetramers

Step 4. SMYD2 methylates TP53
Inputs: 4 SAM + p-S15,S20-TP53 Tetramer
Outputs: Me1-K370,p-S15,S20-TP53 Tetramer + 4 SAH
Location: nucleoplasm
Catalyst: Smyd3, lysine N-methyltransferase activity (EC 2.1.1)
Where:
  Me1-K370,p-S15,S20-TP53 Tetramer = complex of 4 phospho-MeK-370,p-S15,S20-TP53 (p53)
  phospho-MeK-370,p-S15,S20-TP53 (p53): with N6-methyl-L-lysine at 370, O-phospho-L-serine at 15, O-phospho-L-serine at 20
PMID: 17108971
Follows, from another pathway: CHEK2 phosphorylates TP53; CHEK1 phosphorylates TP53

Participating genes (5): G9a, Set8, Smyd3, l(3)mbt, p53

These steps make up the pathway: Regulation of TP53 Activity through Methylation
Reactome R-DME-6804760; GO: regulation of signal transduction by p53 class mediator (GO:1901796)

Parent pathway: Regulation of TP53 Activity

PMID: 10518217, 16415881, 11511361, 21625555, 20118233, 22362889, 17805299, 17108971, 20870725, 15448695, 15186775, 15525938, 18833288